Glycerol degradation via glycerol kinase pathway in Nocardia veterana

Class: Polyol metabolism. Proteins placed by automatic annotation (unreviewed entries).

Sub-pathway: sn-glycerol 3-phosphate from glycerol
Step 1 of 1: glycerol kinase (EC 2.7.1.30). Genes: glpK (HGA07_12490, A0A7X6LYI9)
  glycerol + ATP = sn-glycerol 3-phosphate + ADP + H(+) [RHEA:21644]
